Organism: Klebsiella pneumoniae subsp. pneumoniae MGH 78578. Proteins placed by automatic annotation (unreviewed entries).

Sub-pathway: L-proline from L-glutamate 5-semialdehyde
Step 1 of 1: pyrroline-5-carboxylate reductase (EC 1.5.1.2). Genes: proC (KPN_00329, A6T5B0)
  L-proline + NAD(+) = (S)-1-pyrroline-5-carboxylate + NADH + 2 H(+) [RHEA:14105]
  L-proline + NADP(+) = (S)-1-pyrroline-5-carboxylate + NADPH + 2 H(+) [RHEA:14109]

Pathway: L-proline biosynthesis (amino-acid biosynthesis) in Klebsiella pneumoniae subsp. pneumoniae MGH 78578.
